# Glycosaminoglycan biosynthesis - chondroitin sulfate / dermatan sulfate - Phyllostomus discolor (pale spear-nosed bat)
KEGG pathway pdic00532
Organism: Phyllostomus discolor (pale spear-nosed bat) (Eukaryotes > Animals > Mammals > Chiroptera)
Projected from a reference pathway through KEGG orthologs, so not all of it need apply to this organism.
Class: Metabolism > Glycan biosynthesis and metabolism

Glycosaminoglycans (GAGs) are linear polysaccharide chains consisting of repeating disaccharide units and form proteglycans by covalently attaching to their core proteins. Chondroitin sulfate (CS) is a glycosaminoglycan with the disaccharide unit of beta-D-galactosamine (GalNAc) and beta-D-glucuronic acid (GlcA), and often modified with ester-linked sulfate at certain positions. Dermatan sulfate (DS) is a modified form of CS, in which a portion of D-glucuronate residues is epimerized to L-iduronates (IdoA). CS and DS are linked to serine residues in core proteins via a linkage tetrasaccharide formed by the transfer of xylose and three more residues. The assembly process of CS is initiated by transferring GalNAc residue to the linkage tetrasaccharide. The polymerization is catalyzed by bifunctional enzymes (chondroitin synthases) possessing both beta 1,3 glucuronosyltransferase and beta 1,4 N-acetylgalactosaminyltransferase activities. Chondroitin polymerization also requires the action of the chondroitin polymerizing factor. There are various O-sulfation patterns in CS and DS, where 4-O sulfation and 6-O sulfation of GalNAc and 2-O-sulfation of the uronic acids (GlcA / IdoA) are mainly found.

[Glycosaminoglycan biosynthesis, linkage tetrasaccharide (module M00057, complete in this genome)]
(1) [Protein]-L-serine => (Xyl)1 (Ser)1. UDP-D-xylose + [Protein]-L-serine <=> UDP + G00154 (R05925, EC 2.4.2.26). Catalysed by protein xylosyltransferase: XYLT2 (114502779), XYLT1 (114509707).
(2) (Xyl)1 (Ser)1 => (Gal)1 (Xyl)1 (Ser)1. UDP-D-galactose + G00154 <=> UDP + G00155 (R05926, EC 2.4.1.133). Catalysed by xylosylprotein 4-beta-galactosyltransferase: B4GALT7 (114510143), 114510363.
(3) (Gal)1 (Xyl)1 (Ser)1 => (Gal)2 (Xyl)1 (Ser)1. UDP-D-galactose + G00155 <=> UDP + G00156 (R05927, EC 2.4.1.134). Catalysed by galactosylxylosylprotein 3-beta-galactosyltransferase: B3GALT6 (114497174).
(4) (Gal)2 (Xyl)1 (Ser)1 => (Gal)2 (GlcA)1 (Xyl)1 (Ser)1. UDP-D-glucuronate + G00156 <=> UDP + G00157 (R05928, EC 2.4.1.135). Catalysed by galactosylgalactosylxylosylprotein 3-beta-glucuronosyltransferase 3: B3GAT3 (114499679).

[Glycosaminoglycan biosynthesis, chondroitin sulfate backbone (module M00058, complete in this genome)]
(1) (Gal)2 (GlcA)1 (Xyl)1 (Ser)1 => (Gal)2 (GalNAc)1 (GlcA)1 (Xyl)1 (Ser)1. UDP-N-acetyl-D-galactosamine + G00157 <=> UDP + G00158 (R05929, EC 2.4.1.174). Catalysed by chondroitin sulfate N-acetylgalactosaminyltransferase 1/2: CSGALNACT2 (114497160), CSGALNACT1 (114508884).
(2) (Gal)2 (GalNAc)1 (GlcA)1 (Xyl)1 (Ser)1 => (Gal)2 (GalNAc)1 (GlcA)2 (Xyl)1 (Ser)1. UDP-D-glucuronate + G00158 <=> UDP + G00159 (R05931, EC 2.4.1.226). Catalysed by chondroitin polymerizing factor: CHPF (114494176); chondroitin polymerizing factor 2: CHPF2 (114508107); chondroitin sulfate synthase: CHSY1 (114488646), CHSY3 (114510434).
(3) (Gal)2 (GalNAc)1 (GlcA)2 (Xyl)1 (Ser)1 => (Gal)2 (GalNAc)2 (GlcA)2 (Xyl)1 (Ser)1. UDP-N-acetyl-D-galactosamine + G00159 <=> UDP + G00160 (R05932, EC 2.4.1.175). Catalysed by chondroitin polymerizing factor: CHPF; chondroitin sulfate synthase: CHSY1, CHSY3.

[Further reactions]
- Chondroitin <=> Dermatan (R04104, EC 5.1.3.19). Catalysed by chondroitin-glucuronate 5-epimerase: DSE (114494200), DSEL (114506901).

[Other genes on the map]
- CHST14 (114491774): carbohydrate sulfotransferase 14 [K08105; EC 2.8.2.35]
- UST (114495199): uronyl 2-sulfotransferase isoform X2 [K03193; EC 2.8.2.-]
- CHST3 (114496655): carbohydrate sulfotransferase 3 isoform X1 [K01020; EC 2.8.2.17]
- CHST15 (114497466): carbohydrate sulfotransferase 15 [K08106; EC 2.8.2.33]
- CHST7 (114505183): carbohydrate sulfotransferase 7 [K04743; EC 2.8.2.17]
- CHST13 (114506029): carbohydrate sulfotransferase 13 [K07779; EC 2.8.2.5]
- CHST12 (114509728): carbohydrate sulfotransferase 12 [K04742; EC 2.8.2.5]
- CHST11 (114513082): carbohydrate sulfotransferase 11 isoform X1 [K01017; EC 2.8.2.5]

[Compounds on the reference map, across all species]
3'-Phosphoadenylyl sulfate; Adenosine 3',5'-bisphosphate; Chondroitin; Dermatan; [Protein]-L-serine; (Xyl)1 (Ser)1; (Gal)1 (Xyl)1 (Ser)1; (Gal)2 (Xyl)1 (Ser)1; (Gal)2 (GlcA)1 (Xyl)1 (Ser)1; (Gal)2 (GalNAc)1 (GlcA)1 (Xyl)1 (Ser)1; (Gal)2 (GalNAc)1 (GlcA)2 (Xyl)1 (Ser)1; (Gal)2 (GalNAc)2 (GlcA)2 (Xyl)1 (Ser)1

[Modules complete in this genome]
- Glycosaminoglycan biosynthesis, linkage tetrasaccharide (M00057)
- Glycosaminoglycan biosynthesis, chondroitin sulfate backbone (M00058)

[Related pathways]
- Glycosaminoglycan degradation
